Organism: Clostridium botulinum A str. Hall. Proteins placed by automatic annotation (unreviewed entries).

Member: glycerol-3-phosphate dehydrogenase [NAD(P)(+)] (EC 1.1.1.94); glycerol-3-phosphate dehydrogenase (NAD(+)) (EC 1.1.1.8). Genes: gpsA (CBO2518, A5I4U9)
  sn-glycerol 3-phosphate + NAD(+) = dihydroxyacetone phosphate + NADH + H(+) [RHEA:11092]
  sn-glycerol 3-phosphate + NADP(+) = dihydroxyacetone phosphate + NADPH + H(+) [RHEA:11096]

Pathway: glycerophospholipid metabolism (membrane lipid metabolism) in Clostridium botulinum A str. Hall.
